Organism: Flintibacter KGMB00164, genome GCF_008727735.1 (Clostridia); 5 of 14 orthologous groups of one pathway present.

- GlnS, Glutamyl-tRNA synthetase (COG0008; EC 6.1.1.17): F3I61_RS08280 (WP_110440401.1, 495 aa), F3I61_RS10335 (WP_151076208.1, 568 aa), F3I61_RS13720 (WP_151076581.1, 306 aa)
- HemD, Uroporphyrinogen-III synthase (COG1587; EC 4.2.1.75): F3I61_RS04880 (WP_151075549.1, 495 aa)
- HemN, Coproporphyrinogen III oxidase, SAM-dependent (COG0635; EC 1.3.98.3): F3I61_RS02095 (WP_151075315.1, 401 aa), F3I61_RS12555 (WP_151076447.1, 502 aa)
- FldA, Protoporphyrinogen IX dehydrogenase (menaquionone) (COG0716; EC 1.3.5.3): F3I61_RS00560 (WP_151076603.1, 253 aa), F3I61_RS04510 (WP_008980204.1, 143 aa), F3I61_RS05260 (WP_151075567.1, 263 aa), F3I61_RS05535 (WP_151075596.1, 152 aa), F3I61_RS06355 (WP_151075724.1, 158 aa), F3I61_RS06370 (WP_151075727.1, 219 aa), F3I61_RS10770 (WP_151076246.1, 277 aa), F3I61_RS11685 (WP_151076358.1, 160 aa)
- CysG2, Siroheme synthase (precorrin-2 oxidase/ferrochelatase domain) (COG1648; EC 1.3.1.76): F3I61_RS04885 (WP_151075550.1, 207 aa)
Not found in this genome: HemA (COG0373), HemL (COG0001), HemB (COG0113), HemC (COG0181), HemE (COG0407), HemF (COG0408), HemY (COG1232), HemJ (COG1981), HemH (COG0276)

Pathway or system: Heme biosynthesis.
